Peptidoglycan biosynthesis in Leuconostoc suionicum
Subsystem of Leuconostoc mesenteroides subsp. suionicum strain LT-38 (Tjmoutinho/Lactobacillus), a genome-scale metabolic model of Leuconostoc suionicum. It holds 7 reactions and 5 genes.
The model file names no subsystems; reactions are grouped by the subsystem or pathway that their identifiers have in BiGG, VMH, KEGG or MetaCyc, so a group may be only a fragment of its pathway.

1. UDP-N-acetylmuramoyl-L-alanyl-D-glutamate:L-lysine gamma-ligase (ADP-forming), EC 6.3.2.7
   ATP + L-Lysine + UDP-N-acetylmuramoyl-L-alanyl-D-glutamate <=> ADP + Phosphate + H+ + UDP-N-acetylmuramoyl-L-alanyl-D-glutamyl-L-lysine  (cytosol)
   Genes: 1511761_._4_._peg_._1007

2. Undecaprenyl-diphosphate phosphohydrolase, EC 3.6.1.27
   H2O + Bactoprenyl diphosphate => Phosphate + 2 H+ + Undecaprenylphosphate  (cytosol)
   Genes: 1511761_._4_._peg_._360

3. UDPMurAc(oyl-L-Ala-D-gamma-Glu-L-Lys-D-Ala-D-Ala):undecaprenyl-phosphate phospho-N-acetylmuramoyl-pentapeptide-transferase, EC 2.7.8.13
   Undecaprenylphosphate + UDPMurAc(oyl-L-Ala-D-gamma-Glu-L-Lys-D-Ala-D-Ala) <=> UMP + MurAc(oyl-L-Ala-D-gamma-Glu-L-Lys-D-Ala-D-Ala)-diphospho- undecaprenol  (cytosol)
   Genes: 1511761_._4_._peg_._1686

4. UDP-N-acetylmuramoyl-L-alanyl-gamma-D-glutamyl-meso-2,6-diaminopimeloyl-D-alanyl-D-alanine:undecaprenyl-phosphate phospho-N-acetylmuramoyl-pentapeptide-transferase, EC 2.7.8.13
   Undecaprenylphosphate + UDP-N-acetylmuramoyl-L-alanyl-D-glutamyl-6-carboxy-L-lysyl-D-alanyl- D-alanine <=> UMP + Undecaprenyl-diphospho-N-acetylmuramoyl-L-alanyl-D-glutamyl-meso-2-6-diaminopimeloyl-D-alanyl-D-alanine  (cytosol)
   Genes: 1511761_._4_._peg_._1686

5. UDP-N-acetyl-D-glucosamine:undecaprenyl-diphospho-N-acetylmuramoyl-L-alanyl-gamma-D-glutamyl-meso-2,6-diaminopimeloyl-D-alanyl-D-alanine 4-beta-N-acetylglucosaminlytransferase, EC 2.4.1.227
   UDP-N-acetylglucosamine + Undecaprenyl-diphospho-N-acetylmuramoyl-L-alanyl-D-glutamyl-meso-2-6-diaminopimeloyl-D-alanyl-D-alanine <=> UDP + Undecaprenyl-diphospho-N-acetylmuramoyl--N-acetylglucosamine-L-ala-D-glu-meso-2-6-diaminopimeloyl-D-ala-D-ala  (cytosol)
   Genes: 1511761_._4_._peg_._1684

6. UDP-N-acetyl-D-glucosamine:N-acetyl-alpha-D-muramyl(oyl-L-Ala-gamma-D-Glu-L-Lys-D-Ala-D-Ala)-diphosphoundecaprenol 4-beta-N-acetylglucosaminlytransferase, EC 2.4.1.227
   UDP-N-acetylglucosamine + MurAc(oyl-L-Ala-D-gamma-Glu-L-Lys-D-Ala-D-Ala)-diphospho- undecaprenol <=> UDP + Undecaprenyl-diphospho-N-acetylmuramoyl-(N-acetylglucosamine)-L-alanyl-gamma-D-glutamyl-L-lysyl-D-alanyl-D-alanine  (cytosol)
   Genes: 1511761_._4_._peg_._1684

7. Undecaprenyl-diphospho-N-acetylmuramoyl-(N-acetylglucosamine)-L-alanyl-gamma-D-glutamyl-L-lysyl-D-alanyl-D-alanine:ammonia ligase (ADP-forming), EC 6.3.5.-
   ATP + NH3 + Undecaprenyl-diphospho-N-acetylmuramoyl-(N-acetylglucosamine)-L-alanyl-gamma-D-glutamyl-L-lysyl-D-alanyl-D-alanine => ADP + Phosphate + H+ + Undecaprenyl-diphospho-N-acetylmuramoyl-(N-acetylglucosamine)-L-alanyl-D-isoglutaminyl-L-lysyl-D-alanyl-D-alanine  (cytosol)
   Genes: 1511761_._4_._peg_._934

Genes: 1511761_._4_._peg_._1684, 1511761_._4_._peg_._1686, 1511761_._4_._peg_._1007, 1511761_._4_._peg_._934, 1511761_._4_._peg_._360